Novobiocin biosynthesis - Muribaculum intestinale
KEGG pathway pary00401
Organism: Muribaculum intestinale (Prokaryotes > Bacteria > Bacteroidota > Muribaculum)
The steps and any description are KEGG's general ones. This genome's genes are matched to them by orthology.
Class: Metabolism > Biosynthesis of other secondary metabolites

## Reactions
* L-Tyrosine <=> 3-(4-Hydroxyphenyl)pyruvate. L-Tyrosine + 2-Oxoglutarate <=> 3-(4-Hydroxyphenyl)pyruvate + L-Glutamate (R00734, EC 2.6.1.1, 2.6.1.9). Catalysed by aspartate aminotransferase: A4V02_04875, A4V02_06575; histidinol-phosphate aminotransferase: A4V02_03365.
* Prephenate => 3-(4-Hydroxyphenyl)pyruvate. Prephenate + NAD+ <=> 3-(4-Hydroxyphenyl)pyruvate + CO2 + NADH + H+ (R01728, EC 1.3.1.12). Catalysed by prephenate dehydrogenase: A4V02_01845.
